Organism: Pseudoduganella lurida. Proteins placed by automatic annotation (unreviewed entries).

Sub-pathway: phosphatidylethanolamine from CDP-diacylglycerol
Step 2 of 2: phosphatidylserine decarboxylase (EC 4.1.1.65). Genes: psd (IP91_00665, A0A562RKL8)
  a 1,2-diacyl-sn-glycero-3-phospho-L-serine + H(+) = a 1,2-diacyl-sn-glycero-3-phosphoethanolamine + CO2 [RHEA:20828]

Pathway: phosphatidylethanolamine biosynthesis (phospholipid metabolism) in Pseudoduganella lurida.
